L-valine degradation in Pseudoduganella rivuli

Class: Amino-acid degradation. Proteins placed by automatic annotation (unreviewed entries).

Member: 3-hydroxyisobutyrate dehydrogenase (EC 1.1.1.31). Genes: mmsB (GJ700_10020, A0A7X2ILD9)
  3-hydroxy-2-methylpropanoate + NAD(+) = 2-methyl-3-oxopropanoate + NADH + H(+) [RHEA:17681]
